Organism: Kalanchoe fedtschenkoi
Source: KfedtschenkoiCyc enzyme list, placed on PMN pathways by enzyme name (computationally predicted pathway/genome database)

Reactions in order:
1. L-quinate + (E)-4-coumaroyl-CoA => trans-5-O-(4-coumaroyl)-D-quinate + coenzyme A (EC 2.3.1.133)
   no enzyme is linked to this step in the database
2. H+ + trans-5-O-(4-coumaroyl)-D-quinate + dioxygen + NADPH => chlorogenate + H2O + NADP+ (EC 1.14.13.36)
   enzyme: trans-5-O-(4-coumaroyl)-D-quinate,NADPH:oxygen oxidoreductase (3-hydroxylating), encoded by Kaladp0666s0037, Kaladp0095s0570
3. shikimate + (E)-4-coumaroyl-CoA => 4-coumaroylshikimate + coenzyme A (EC 2.3.1.133)
   enzyme: shikimate O-hydroxycinnamoyltransferase, encoded by Kaladp0354s0001, Kaladp0007s0079, Kaladp0099s0067, Kaladp0004s0038, Kaladp0024s0351, Kaladp0037s0376, Kaladp0037s0146, Kaladp0067s0311, Kaladp0033s0297, Kaladp0059s0051, Kaladp0045s0215, Kaladp0058s0599
4. 4-coumaroylshikimate + NADPH + dioxygen + H+ => 5-O-caffeoylshikimate + NADP+ + H2O (EC 1.14.13.36)
   enzyme: p-coumaroyl ester 3'-hydroxylase, encoded by Kaladp0095s0570

Genes (14): Kaladp0666s0037, Kaladp0095s0570, Kaladp0354s0001, Kaladp0007s0079, Kaladp0099s0067, Kaladp0004s0038, Kaladp0024s0351, Kaladp0037s0376, Kaladp0037s0146, Kaladp0067s0311, Kaladp0033s0297, Kaladp0059s0051, Kaladp0045s0215, Kaladp0058s0599

Pathway name: chlorogenic acid biosynthesis II

Identifier: PWY-6040
Pathway class: Cinnamate Biosynthesis
Evidence in the reference record: computational

Summary (from the reference record of this pathway):
Chlorogenic acid 5-O-caffeoyl-D-quinic acid of the most widespread hydroxycinnamic acid derivatives in the plant kingdom. Their physiological roles include defense, disease resistance and role in growth regulation [PMID 2821918]. The reaction is strictly dependent on molecular oxygen and on NADPH as reducing cofactor. only one enzyme species which is responsible for the hydroxylation of the 5-O-(4-coumaric) esters of both D-quinate and shikimate. The activity of this enzyme is greatly increased by in vivo irradiation of the cells with blue/uv light. Biosynthesis of the predominant caffeic acid conjugates in carrot Daucus carota cells occurs via the corresponding 4-coumaric acid esters. Thus, in this system, 5-O-(4-coumaroyl)-D-quinate can be seen as the final intermediate in the chlorogenic acid pathway.
